One subsystem of EMBL GEMs Paludisphaera borealis PX4, a genome-scale metabolic model of Paludisphaera borealis PX4: 3 reactions and 2 genes.
The model file names no subsystems; reactions are grouped by the subsystem or pathway that their identifiers have in BiGG, VMH, KEGG or MetaCyc, so a group may be only a fragment of its pathway.

1. Acetyl-CoA synthase (propionate), EC 6.2.1.17
   ATP + Coenzyme A + Propionate (n-C3:0) -> AMP + Propanoyl-CoA + Diphosphate  (cytosol)
   Genes: WP_076349816.1

2. Propionyl-CoA carboxylase, EC 6.4.1.3
   ATP + Bicarbonate + Propanoyl-CoA -> ADP + H+ + (S)-Methylmalonyl-CoA + Phosphate  (cytosol)

3. (S)-Methylmalonate semialdehyde:NAD+ oxidoreductase (CoA-propanoylating), EC 1.2.1.27
   Coenzyme A + Nicotinamide adenine dinucleotide + (S)-Methylmalonate semialdehyde -> CO2 + Nicotinamide adenine dinucleotide - reduced + Propanoyl-CoA  (cytosol)
   Genes: WP_076351175.1

Genes: WP_076349816.1, WP_076351175.1

Subsystem: Propanoate metabolism